Organism: Neomoorella glycerini. Proteins placed by automatic annotation (unreviewed entries).

Sub-pathway: UDP from UMP (UMPK route)
Step 1 of 1: UMP kinase (EC 2.7.4.22). Genes: pyrH (MGLY_26320, A0A6I5ZUB8)
  UMP + ATP = UDP + ADP [RHEA:24400]

Sub-pathway: CTP from UDP
Step 2 of 2: CTP synthase (glutamine hydrolyzing) (EC 6.3.4.2). Genes: pyrG (MGLY_11330, A0A6I5ZQL0)
  UTP + L-glutamine + ATP + H2O = CTP + L-glutamate + ADP + phosphate + 2 H(+) [RHEA:26426]
  L-glutamine + H2O = L-glutamate + NH4(+) [RHEA:15889]
  UTP + NH4(+) + ATP = CTP + ADP + phosphate + 2 H(+) [RHEA:16597]

Pathway: CTP biosynthesis via de novo pathway (pyrimidine metabolism) in Neomoorella glycerini.
